Organism: Vreelandella glaciei. Proteins placed by automatic annotation (unreviewed entries).

Member: glycine hydroxymethyltransferase (EC 2.1.2.1). Genes: glyA (HZS80_12345, A0A7Z0LTU5), glyA (HZS80_20655, A0A7Z0LWV1)
  (6R)-5,10-methylene-5,6,7,8-tetrahydrofolate + glycine + H2O = (6S)-5,6,7,8-tetrahydrofolate + L-serine [RHEA:15481]
Member: methylenetetrahydrofolate reductase (NADH) (EC 1.5.1.54); methylenetetrahydrofolate reductase [NAD(P)H] (EC 1.5.1.20). Genes: metF (HZS80_21285, A0A7Z0LX31)
  (6S)-5-methyl-5,6,7,8-tetrahydrofolate + NAD(+) = (6R)-5,10-methylene-5,6,7,8-tetrahydrofolate + NADH + H(+) [RHEA:19821]
Member: methenyltetrahydrofolate cyclohydrolase (EC 3.5.4.9); methylenetetrahydrofolate dehydrogenase (NADP(+)) (EC 1.5.1.5). Genes: folD (HZS80_02995, A0A7Z0RXG1)
  (6R)-5,10-methenyltetrahydrofolate + H2O = (6R)-10-formyltetrahydrofolate + H(+) [RHEA:23700]
  (6R)-5,10-methylene-5,6,7,8-tetrahydrofolate + NADP(+) = (6R)-5,10-methenyltetrahydrofolate + NADPH [RHEA:22812]

Pathway: tetrahydrofolate interconversion (one-carbon metabolism) in Vreelandella glaciei.
